# RNA processing > RNA surveillance > exosome complex > associated co-factor activities > regulatory cofactor (RST1)

Organism: Gossypium hirsutum
Source: MapMan bin assignment (PLAZA 5.0)

Genes assigned to this bin (2):
- Gohir.A09G028500
- Gohir.D09G028100

Identifier: 16.4.1.2.7
Parent bin: RNA processing > RNA surveillance > exosome complex > associated co-factor activities
